Amino acid catabolism

Organism: Hordeum vulgare
Source: Plant Reactome R-HVU-5655124; GO: amino acid catabolic process (GO:0009063)

Inferred computationally, by protein orthology, from the curated rice pathway; names of forms and residue numbers follow that pathway's proteins.

Part of: Amino acid metabolism
Contains the pathways:
- Asparagine degradation I
- Glutamate degradation
- Lysine degradation I
- Lysine degradation II
- Phenylalanine degradation III
- Threonine degradation
- tyrosine degradation I
- Proline degradation
- Valine degradation
- Cysteine degradation

Participating genes (sub-pathways included) (63): HORVU.MOREX.r3.3HG0229730, HORVU.MOREX.r3.3HG0259360, HORVU.MOREX.r3.5HG0475380, HORVU.MOREX.r3.5HG0482470, HORVU.MOREX.r3.6HG0573760, HORVU.MOREX.r3.6HG0611990, HORVU.MOREX.r3.6HG0612050, HORVU.MOREX.r3.6HG0628930, LOC123395147, LOC123395411, LOC123396507, LOC123397407, LOC123399944, LOC123400142, LOC123401101, LOC123401641, LOC123401683, LOC123402123, LOC123404000, LOC123404479, LOC123406071, LOC123406324, LOC123407136, LOC123409616, LOC123410987, LOC123411372, LOC123412409, LOC123413388, LOC123413507, LOC123418054, LOC123424427, LOC123424572, LOC123426549, LOC123427133, LOC123427241, LOC123427573, LOC123427606, LOC123427944, LOC123428128, LOC123428129, LOC123428456, LOC123429328, LOC123429379, LOC123430344, LOC123430695, LOC123438304, LOC123438385, LOC123441085, LOC123442422, LOC123444057, LOC123446456, LOC123446734, LOC123446753, LOC123447059, LOC123447432, LOC123447564, LOC123447784, LOC123447885, LOC123448372, LOC123448899, LOC123449536, LOC123449904, LOC123452432